EMBL GEMs Terracidiphilus gabretensis S55: Glycine, serine, alanine, and threonine metabolism
Organism: Terracidiphilus gabretensis S55
4 reactions and 5 genes.
The model file names no subsystems; reactions are grouped by the subsystem or pathway that their identifiers have in BiGG, VMH, KEGG or MetaCyc, so a group may be only a fragment of its pathway.

1. Glycine C acetyltransferase  irreversible (GLYATi), EC 2.3.1.37
   L-2-Amino-3-oxobutanoate + CoA -> Acetyl-CoA + Glycine  (cytosol)
   Genes: WP_058188966.1

2. HSDx, EC 1.1.1.3
   L-Homoserine + NAD+ <-> L-Aspartate 4-semialdehyde + H+ + NADH  (cytosol)
   Genes: WP_058185613.1

3. L-allo-Threonine Aldolase (THRA2i), EC 4.1.2.5
   L-Allo-threonine -> Acetaldehyde + Glycine  (cytosol)
   Genes: WP_058187579.1 or WP_058188247.1 or WP_058189926.1

4. Threonine aldolase (THRAi), EC 4.1.2.5
   L-Threonine -> Acetaldehyde + Glycine  (cytosol)
   Genes: WP_058187579.1 or WP_058188247.1 or WP_058189926.1

Genes: WP_058188966.1, WP_058185613.1, WP_058187579.1, WP_058188247.1, WP_058189926.1